# RNA processing > pre-mRNA splicing > U1/U2/U4/U5-associated Sm accessory ribonucleoprotein complex > component Sm-D2

Organism: Miscanthus sinensis
Source: MapMan bin assignment (PLAZA 5.0)

Genes assigned to this bin (6):
- Misin05G384000
- Misin06G387500
- Misin11G145500
- Misin12G150800
- Misin16G007100
- MisinT487700

Identifier: 16.2.2.3
Parent bin: RNA processing > pre-mRNA splicing > U1/U2/U4/U5-associated Sm accessory ribonucleoprotein complex
